Organism: Amaranthus hypochondriacus
Source: PlantRegMap
Method: promoter scan with the factor's binding motif, no further support

Genes with the motif in their promoter (725):
AHYPO_003707, AHYPO_019100, AHYPO_022793, AHYPO_015053, AHYPO_009967, AHYPO_002924, AHYPO_003575, AHYPO_013513, AHYPO_000697, AHYPO_017961, AHYPO_017577, AHYPO_009149, AHYPO_001597, AHYPO_017431, AHYPO_012010, AHYPO_013512, AHYPO_007795, AHYPO_021418, AHYPO_019638, AHYPO_003633, AHYPO_018654, AHYPO_017250, AHYPO_006371, AHYPO_008789, AHYPO_001411,
AHYPO_013557, AHYPO_008590, AHYPO_005690, AHYPO_010676, AHYPO_001001, AHYPO_003103, AHYPO_005753, AHYPO_011313, AHYPO_011466, AHYPO_015473, AHYPO_000559, AHYPO_021778, AHYPO_005364, AHYPO_008126, AHYPO_009493, AHYPO_016107, AHYPO_009108, AHYPO_012470, AHYPO_014386, AHYPO_022288, AHYPO_008443, AHYPO_021706, AHYPO_021470, AHYPO_014563, AHYPO_019409,
AHYPO_003759, AHYPO_012052, AHYPO_021511, AHYPO_002982, AHYPO_015906, AHYPO_018363, AHYPO_005008, AHYPO_000516, AHYPO_001197, AHYPO_021102, AHYPO_007415, AHYPO_002571, AHYPO_007029, AHYPO_009103, AHYPO_010792, AHYPO_022068, AHYPO_004764, AHYPO_020395, AHYPO_010680, AHYPO_008767, AHYPO_020541, AHYPO_007436, AHYPO_016518, AHYPO_022375, AHYPO_011461,
AHYPO_009031, AHYPO_001617, AHYPO_018334, AHYPO_007400, AHYPO_019949, AHYPO_021912, AHYPO_022185, AHYPO_017698, AHYPO_017714, AHYPO_010594, AHYPO_006461, AHYPO_019700, AHYPO_001463, AHYPO_022855, AHYPO_006794, AHYPO_016406, AHYPO_001109, AHYPO_005554, AHYPO_018304, AHYPO_013050, AHYPO_015321, AHYPO_006085, AHYPO_017762, AHYPO_010156, AHYPO_002624,
AHYPO_001893, AHYPO_013263, AHYPO_012526, AHYPO_001138, AHYPO_004981, AHYPO_022212, AHYPO_016726, AHYPO_001999, AHYPO_003176, AHYPO_012800, AHYPO_011380, AHYPO_017951, AHYPO_020540, AHYPO_006005, AHYPO_017463, AHYPO_002867, AHYPO_007206, AHYPO_010735, AHYPO_008114, AHYPO_019572, AHYPO_015448, AHYPO_018520, AHYPO_002709, AHYPO_021164, AHYPO_013185,
AHYPO_000048, AHYPO_002004, AHYPO_005119, AHYPO_008796, AHYPO_016110, AHYPO_022207, AHYPO_004294, AHYPO_002158, AHYPO_005907, AHYPO_002694, AHYPO_011318, AHYPO_005300, AHYPO_002973, AHYPO_015794, AHYPO_011149, AHYPO_011759, AHYPO_000541, AHYPO_005328, AHYPO_013226, AHYPO_002301, AHYPO_002876, AHYPO_015861, AHYPO_014438, AHYPO_006657, AHYPO_012285,
AHYPO_019046, AHYPO_014700, AHYPO_010988, AHYPO_000031, AHYPO_011465, AHYPO_012389, AHYPO_001542, AHYPO_020016, AHYPO_015119, AHYPO_016067, AHYPO_011707, AHYPO_011839, AHYPO_006105, AHYPO_009080, AHYPO_010528, AHYPO_020815, AHYPO_022608, AHYPO_020456, AHYPO_017107, AHYPO_011567, AHYPO_004005, AHYPO_017159, AHYPO_015333, AHYPO_019249, AHYPO_000669,
AHYPO_015832, AHYPO_015390, AHYPO_022157, AHYPO_010726, AHYPO_002107, AHYPO_005248, AHYPO_003918, AHYPO_014773, AHYPO_005600, AHYPO_013965, AHYPO_000016, AHYPO_012956, AHYPO_011644, AHYPO_021163, AHYPO_005097, AHYPO_021491, AHYPO_001830, AHYPO_010867, AHYPO_020925, AHYPO_011630, AHYPO_019805, AHYPO_016090, AHYPO_020224, AHYPO_001513, AHYPO_000545,
AHYPO_001417, AHYPO_020887, AHYPO_015703, AHYPO_011905, AHYPO_015457, AHYPO_019593, AHYPO_003330, AHYPO_016318, AHYPO_004799, AHYPO_018272, AHYPO_007208, AHYPO_021743, AHYPO_002069, AHYPO_021940, AHYPO_020388, AHYPO_002569, AHYPO_010092, AHYPO_006242, AHYPO_017208, AHYPO_011234, AHYPO_013572, AHYPO_014161, AHYPO_005307, AHYPO_017042, AHYPO_021153,
AHYPO_008846, AHYPO_018547, AHYPO_006850, AHYPO_007412, AHYPO_006488, AHYPO_012359, AHYPO_020058, AHYPO_006932, AHYPO_005141, AHYPO_009929, AHYPO_004545, AHYPO_007086, AHYPO_019296, AHYPO_012916, AHYPO_007484, AHYPO_015590, AHYPO_020769, AHYPO_009819, AHYPO_019112, AHYPO_018181, AHYPO_001142, AHYPO_022453, AHYPO_017575, AHYPO_007701, AHYPO_017864,
AHYPO_006314, AHYPO_013726, AHYPO_000982, AHYPO_001072, AHYPO_002543, AHYPO_005443, AHYPO_022638, AHYPO_004992, AHYPO_009530, AHYPO_014230, AHYPO_000311, AHYPO_002819, AHYPO_012843, AHYPO_012501, AHYPO_004123, AHYPO_015460, AHYPO_001686, AHYPO_007876, AHYPO_010145, AHYPO_003465, AHYPO_011687, AHYPO_005314, AHYPO_015139, AHYPO_015374, AHYPO_001906,
AHYPO_004001, AHYPO_013357, AHYPO_019059, AHYPO_002128, AHYPO_006515, AHYPO_014223, AHYPO_003583, AHYPO_012222, AHYPO_016003, AHYPO_011444, AHYPO_014517, AHYPO_007440, AHYPO_010690, AHYPO_009772, AHYPO_018409, AHYPO_020153, AHYPO_014091, AHYPO_011304, AHYPO_011643, AHYPO_022242, AHYPO_014066, AHYPO_020458, AHYPO_006570, AHYPO_018698, AHYPO_020940,
AHYPO_021315, AHYPO_002200, AHYPO_020555, AHYPO_021205, AHYPO_016063, AHYPO_012635, AHYPO_006352, AHYPO_002000, AHYPO_020460, AHYPO_012857, AHYPO_014708, AHYPO_015988, AHYPO_018320, AHYPO_007909, AHYPO_013124, AHYPO_001019, AHYPO_010382, AHYPO_002062, AHYPO_002481, AHYPO_015395, AHYPO_004915, AHYPO_013698, AHYPO_014953, AHYPO_019003, AHYPO_022321,
AHYPO_003809, AHYPO_019333, AHYPO_004155, AHYPO_004002, AHYPO_005918, AHYPO_018177, AHYPO_004397, AHYPO_018298, AHYPO_015125, AHYPO_015732, AHYPO_012811, AHYPO_002181, AHYPO_000653, AHYPO_015700, AHYPO_019325, AHYPO_010928, AHYPO_020914, AHYPO_017393, AHYPO_008382, AHYPO_016446, AHYPO_001276, AHYPO_009859, AHYPO_014235, AHYPO_013199, AHYPO_014209,
AHYPO_005522, AHYPO_009040, AHYPO_013246, AHYPO_013537, AHYPO_012192, AHYPO_010348, AHYPO_004701, AHYPO_005889, AHYPO_010274, AHYPO_010860, AHYPO_005666, AHYPO_003662, AHYPO_021319, AHYPO_001918, AHYPO_018807, AHYPO_003724, AHYPO_011439, AHYPO_012772, AHYPO_005148, AHYPO_003417, AHYPO_005442, AHYPO_008069, AHYPO_021489, AHYPO_008288, AHYPO_015618,
AHYPO_000973, AHYPO_009974, AHYPO_016095, AHYPO_003159, AHYPO_006304, AHYPO_019772, AHYPO_003279, AHYPO_007284, AHYPO_008471, AHYPO_000445, AHYPO_010280, AHYPO_014665, AHYPO_015132, AHYPO_011978, AHYPO_018227, AHYPO_002384, AHYPO_009627, AHYPO_014428, AHYPO_011430, AHYPO_002951, AHYPO_007879, AHYPO_016484, AHYPO_013880, AHYPO_004986, AHYPO_017884,
AHYPO_014525, AHYPO_014057, AHYPO_020802, AHYPO_001005, AHYPO_015236, AHYPO_021448, AHYPO_001980, AHYPO_003199, AHYPO_015092, AHYPO_014289, AHYPO_014549, AHYPO_007545, AHYPO_008368, AHYPO_021501, AHYPO_022524, AHYPO_013807, AHYPO_001273, AHYPO_009656, AHYPO_001768, AHYPO_001292, AHYPO_003244, AHYPO_021267, AHYPO_004051, AHYPO_022668, AHYPO_015037,
AHYPO_006548, AHYPO_004277, AHYPO_002231, AHYPO_008878, AHYPO_010479, AHYPO_022326, AHYPO_020602, AHYPO_000412, AHYPO_015601, AHYPO_009550, AHYPO_003632, AHYPO_003136, AHYPO_013239, AHYPO_008481, AHYPO_021784, AHYPO_019773, AHYPO_000336, AHYPO_009432, AHYPO_008025, AHYPO_017031, AHYPO_007217, AHYPO_012282, AHYPO_000184, AHYPO_017105, AHYPO_000899,
AHYPO_011211, AHYPO_020359, AHYPO_002180, AHYPO_013377, AHYPO_000911, AHYPO_006695, AHYPO_018786, AHYPO_012490, AHYPO_017419, AHYPO_011010, AHYPO_020390, AHYPO_002917, AHYPO_002005, AHYPO_022785, AHYPO_003593, AHYPO_015137, AHYPO_010813, AHYPO_002568, AHYPO_010323, AHYPO_004771, AHYPO_010709, AHYPO_008439, AHYPO_000408, AHYPO_017638, AHYPO_010044,
AHYPO_021742, AHYPO_017702, AHYPO_005763, AHYPO_021353, AHYPO_005231, AHYPO_001763, AHYPO_013556, AHYPO_020027, AHYPO_010770, AHYPO_019299, AHYPO_018303, AHYPO_014653, AHYPO_011433, AHYPO_013434, AHYPO_022455, AHYPO_011557, AHYPO_003484, AHYPO_019725, AHYPO_005829, AHYPO_006186, AHYPO_000630, AHYPO_011877, AHYPO_013795, AHYPO_015591, AHYPO_001122,
AHYPO_012096, AHYPO_012641, AHYPO_018437, AHYPO_005544, AHYPO_002052, AHYPO_015030, AHYPO_012796, AHYPO_006997, AHYPO_007520, AHYPO_001564, AHYPO_010957, AHYPO_007250, AHYPO_003993, AHYPO_006055, AHYPO_004795, AHYPO_021398, AHYPO_022101, AHYPO_009993, AHYPO_008120, AHYPO_011855, AHYPO_001194, AHYPO_012598, AHYPO_002743, AHYPO_017253, AHYPO_002851,
AHYPO_019565, AHYPO_016955, AHYPO_002561, AHYPO_007293, AHYPO_013910, AHYPO_013583, AHYPO_017873, AHYPO_013015, AHYPO_012951, AHYPO_020905, AHYPO_003535, AHYPO_010962, AHYPO_013456, AHYPO_016686, AHYPO_015338, AHYPO_022751, AHYPO_000495, AHYPO_017106, AHYPO_000116, AHYPO_004779, AHYPO_017468, AHYPO_018543, AHYPO_015602, AHYPO_007176, AHYPO_000258,
AHYPO_002517, AHYPO_000671, AHYPO_006023, AHYPO_015175, AHYPO_020727, AHYPO_022586, AHYPO_011829, AHYPO_015279, AHYPO_019184, AHYPO_001343, AHYPO_006127, AHYPO_019218, AHYPO_003901, AHYPO_013501, AHYPO_010771, AHYPO_007715, AHYPO_020591, AHYPO_019498, AHYPO_003887, AHYPO_019978, AHYPO_010098, AHYPO_013695, AHYPO_017976, AHYPO_004480, AHYPO_004709,
AHYPO_007532, AHYPO_022803, AHYPO_002012, AHYPO_010590, AHYPO_008290, AHYPO_012120, AHYPO_017173, AHYPO_004427, AHYPO_010215, AHYPO_015619, AHYPO_020746, AHYPO_004399, AHYPO_000080, AHYPO_019105, AHYPO_016947, AHYPO_018552, AHYPO_016818, AHYPO_017991, AHYPO_005433, AHYPO_002662, AHYPO_006292, AHYPO_010385, AHYPO_009363, AHYPO_011458, AHYPO_009786,
AHYPO_015355, AHYPO_020289, AHYPO_010112, AHYPO_005011, AHYPO_002019, AHYPO_018200, AHYPO_014157, AHYPO_010169, AHYPO_009991, AHYPO_013994, AHYPO_013928, AHYPO_013478, AHYPO_009937, AHYPO_007367, AHYPO_022832, AHYPO_014735, AHYPO_019354, AHYPO_022549, AHYPO_010514, AHYPO_014422, AHYPO_020168, AHYPO_019813, AHYPO_005273, AHYPO_019479, AHYPO_020872,
AHYPO_001595, AHYPO_010916, AHYPO_000415, AHYPO_003933, AHYPO_003288, AHYPO_007930, AHYPO_007145, AHYPO_016334, AHYPO_010824, AHYPO_021897, AHYPO_015528, AHYPO_002139, AHYPO_006840, AHYPO_008977, AHYPO_013049, AHYPO_020109, AHYPO_004684, AHYPO_007556, AHYPO_002655, AHYPO_009785, AHYPO_007765, AHYPO_008119, AHYPO_013586, AHYPO_010007, AHYPO_000960,
AHYPO_018263, AHYPO_005068, AHYPO_001065, AHYPO_009597, AHYPO_015717, AHYPO_003501, AHYPO_018389, AHYPO_000402, AHYPO_000341, AHYPO_009317, AHYPO_015212, AHYPO_009557, AHYPO_010541, AHYPO_015779, AHYPO_004988, AHYPO_017366, AHYPO_003204, AHYPO_019230, AHYPO_010574, AHYPO_022689, AHYPO_019923, AHYPO_009938, AHYPO_003256, AHYPO_002745, AHYPO_009337,
AHYPO_008548, AHYPO_019898, AHYPO_015046, AHYPO_014361, AHYPO_009615, AHYPO_022410, AHYPO_011425, AHYPO_013975, AHYPO_012036, AHYPO_003269, AHYPO_015631, AHYPO_007719, AHYPO_013773, AHYPO_021697, AHYPO_019458, AHYPO_001808, AHYPO_005735, AHYPO_004778, AHYPO_022665, AHYPO_020654, AHYPO_013131, AHYPO_019397, AHYPO_002758, AHYPO_011863, AHYPO_004169,
AHYPO_007595, AHYPO_009760, AHYPO_020595, AHYPO_001172, AHYPO_004510, AHYPO_012158, AHYPO_003682, AHYPO_017608, AHYPO_013652, AHYPO_000928, AHYPO_004104, AHYPO_021467, AHYPO_010991, AHYPO_001095, AHYPO_021933, AHYPO_013035, AHYPO_000386, AHYPO_020161, AHYPO_021109, AHYPO_003842, AHYPO_014564, AHYPO_012229, AHYPO_014989, AHYPO_022482, AHYPO_016771

Regulon: AHYPO_010138 targets
